Pectin degradation in Panicum hallii var. hallii

Class: Glycan metabolism. Proteins placed by automatic annotation (unreviewed entries).

Sub-pathway: 2-dehydro-3-deoxy-D-gluconate from pectin
Step 1 of 5: pectinesterase (EC 3.1.1.11). Genes: GQ55_9G506800 (A0A2T7CDQ9), GQ55_8G064300 (A0A2T7CLB3), GQ55_8G257700 (A0A2T7CR94), GQ55_7G147300 (A0A2T7CV70), GQ55_7G167500 (A0A2T7CVV6), GQ55_7G239000 (A0A2T7CYF0), GQ55_7G303300 (A0A2T7D0N1), GQ55_6G065400 (A0A2T7D4L7), GQ55_6G212200 (A0A2T7D817), GQ55_5G070000 (A0A2T7DDN4), GQ55_5G130900 (A0A2T7DFS1), GQ55_5G163700 (A0A2T7DGZ1), GQ55_5G230900 (A0A2T7DJB4), GQ55_5G292700 (A0A2T7DLC4), GQ55_5G391800 (A0A2T7DN16), GQ55_5G391900 (A0A2T7DN18), GQ55_5G398500 (A0A2T7DNC0), GQ55_5G431500 (A0A2T7DPH8), GQ55_5G480900 (A0A2T7DR85), GQ55_5G480800 (A0A2T7DR95), GQ55_3G198200 (A0A2T7EBB9), GQ55_3G303600 (A0A2T7EEY8), GQ55_3G437400 (A0A2T7EI14), GQ55_2G128800 (A0A2T7EPC8), GQ55_2G264500 (A0A2T7ESJ3), GQ55_2G429400 (A0A2T7EYF6), GQ55_2G458200 (A0A2T7EZI5), GQ55_2G467400 (A0A2T7EZT7), GQ55_2G484000 (A0A2T7F0F0), GQ55_1G127700 (A0A2T7F500), GQ55_1G414400 (A0A2T7FCZ7), GQ55_1G414500 (A0A2T7FD02)
  [(1->4)-alpha-D-galacturonosyl methyl ester](n) + n H2O = [(1->4)-alpha-D-galacturonosyl](n) + n methanol + n H(+) [RHEA:22380]

Not placed at a step:
Other members. Genes: GQ55_9G225600 (A0A2T7C635), GQ55_9G257800 (A0A2T7C701), GQ55_9G449500 (A0A2T7CBQ1), GQ55_9G598200 (A0A2T7CH08), GQ55_7G028000 (A0A2T7CS49), GQ55_6G109300 (A0A2T7D5P8), GQ55_5G101000 (A0A2T7DER5), GQ55_4G100600 (A0A2T7DX35), GQ55_4G309300 (A0A2T7E1V5), GQ55_4G340800 (A0A2T7E318), GQ55_3G046400 (A0A2T7E5R3), GQ55_3G402000 (A0A2T7EGW2), GQ55_1G084400 (A0A2T7F3K7), GQ55_1G345100 (A0A2T7FAL1)
